A KEGG organism pathway
Organism: Sander lucioperca (pikeperch) (Eukaryotes > Animals > Fishes > other Teleostei)
Derived from the reference map by orthology, which does not show that the pathway is active here.

[Interactions and regulation (reference wiring, genes placed by orthology)]
  ptch1 inhibits smo.
  smurf1/116043036 [SMURF]/116065443 [SMURF] activates ptch1.
  stk36 inhibits sufu.
  grk4 group (grk4, grk5, grk6, grk5l) activates smo by phosphorylation.
  prkacab group (prkacab, prkacbb, prkacba, prkacaa) activates smo by phosphorylation.
  csnk1a1 group (csnk1a1, csnk1g1, csnk1g2b, csnk1e, 116057755 [CSNK1G], 116065345 [CSNK1E]) activates smo by phosphorylation.

[Genes]
  gsk3ba (116046905): glycogen synthase kinase-3 beta isoform X1 [K03083; EC 2.7.11.26]
  skp1 (116055913): S-phase kinase-associated protein 1 [K03094]
  116039988: cullin 1 [K03347]
  fbxw11a (116052496): F-box\/WD repeat-containing protein 11a isoform X1 [K03362]
  rbx1 (116065292): E3 ubiquitin-protein ligase RBX1 [K03868; EC 2.3.2.32]
  cul3b (116045554): cullin-3b isoform X1 [K03869]
  prkacab (116042812): cAMP-dependent protein kinase catalytic subunit alpha [K04345; EC 2.7.11.11]
  prkacbb (116046015): protein kinase, cAMP-dependent, catalytic, beta b isoform X1 [K04345; EC 2.7.11.11]
  prkacba (116055353): protein kinase, cAMP-dependent, catalytic, beta a isoform X1 [K04345; EC 2.7.11.11]
  prkacaa (116059452): protein kinase, cAMP-dependent, catalytic, alpha, genome duplicate a isoform X1 [K04345; EC 2.7.11.11]
  bmp4 (116057644): bone morphogenetic protein 4 [K04662]
  116043036: E3 ubiquitin-protein ligase SMURF2-like [K04678; EC 2.3.2.26]
  smurf1 (116065242): E3 ubiquitin-protein ligase SMURF1 isoform X1 [K04678; EC 2.3.2.26]
  116065443: E3 ubiquitin-protein ligase SMURF2 isoform X2 [K04678; EC 2.3.2.26]
  ptch1 (116054025): patched 1 [K06225]
  smo (116060131): smoothened homolog [K06226]
  stk36 (116064994): serine/threonine-protein kinase 36 [K06228; EC 2.7.11.1]
  sufu (116053607): suppressor of fused [K06229]
  grk4 (116039552): G protein-coupled receptor kinase 4 isoform X2 [K08291; EC 2.7.11.16]
  grk5 (116041785): G protein-coupled receptor kinase 5 isoform X1 [K08291; EC 2.7.11.16]
  grk6 (116055945): G protein-coupled receptor kinase 6 isoform X1 [K08291; EC 2.7.11.16]
  grk5l (116057255): G protein-coupled receptor kinase 5 [K08291; EC 2.7.11.16]
  csnk1a1 (116042170): casein kinase I isoform X1 [K08957; EC 2.7.11.1]
  csnk1g1 (116043410): casein kinase I isoform X1 [K08958; EC 2.7.11.1]
  csnk1g2b (116056265): casein kinase I isoform X1 [K08958; EC 2.7.11.1]
  116057755: casein kinase I-like isoform X1 [K08958; EC 2.7.11.1]
  csnk1e (116048755): casein kinase I [K08960; EC 2.7.11.1]
  116065345: casein kinase I [K08960; EC 2.7.11.1]
  116043224: homeobox protein engrailed-1-B [K09319]
  116043917: homeobox protein engrailed-2b-like [K09319]
  116044804: homeobox protein engrailed-1-B-like isoform X1 [K09319]
  en2a (116045328): homeobox protein engrailed-2a [K09319]
  spopla (116037756): speckle-type POZ protein [K10523]
  spop (116061341): speckle-type POZ protein [K10523]
  spop (116063898): speckle-type POZ protein [K10523]
  hhat (116061665): protein-cysteine N-palmitoyltransferase HHAT [K24678; EC 2.3.1.-]
  disp1 (116047005): protein dispatched 1 [K24680]

The pathway described above: Hedgehog signaling pathway - fly - Sander lucioperca (pikeperch)
KEGG pathway sluc04341
Class: Environmental Information Processing > Signal transduction
